Organism: Halococcus morrhuae DSM 1307. Proteins placed by automatic annotation (unreviewed entries).

Sub-pathway: CoA from (R)-pantothenate
Step 3 of 5: phosphopantothenoylcysteine decarboxylase (EC 4.1.1.36); phosphopantothenate--cysteine ligase (CTP) (EC 6.3.2.5). Genes: coaBC (C448_06228, M0MPG2)
  N-[(R)-4-phosphopantothenoyl]-L-cysteine + H(+) = (R)-4'-phosphopantetheine + CO2 [RHEA:16793]
  (R)-4'-phosphopantothenate + L-cysteine + CTP = N-[(R)-4-phosphopantothenoyl]-L-cysteine + CMP + diphosphate + H(+) [RHEA:19397]
Step 4 of 5: pantetheine-phosphate adenylyltransferase (EC 2.7.7.3). Genes: coaD (C448_13121, M0M3L3)
  (R)-4'-phosphopantetheine + ATP + H(+) = 3'-dephospho-CoA + diphosphate [RHEA:19801]

Not placed at a step:
Member: 3-methyl-2-oxobutanoate hydroxymethyltransferase (EC 2.1.2.11). Genes: panB (C448_14934, M0M0M0)
  (6R)-5,10-methylene-5,6,7,8-tetrahydrofolate + 3-methyl-2-oxobutanoate + H2O = 2-dehydropantoate + (6S)-5,6,7,8-tetrahydrofolate [RHEA:11824]
Member: 2-dehydropantoate 2-reductase (EC 1.1.1.169). Genes: C448_02948 (M0MSS1)
  (R)-pantoate + NADP(+) = 2-dehydropantoate + NADPH + H(+) [RHEA:16233]
  (R)-pantoate + NAD(+) = 2-dehydropantoate + NADH + H(+) [RHEA:61292]
Member: aspartate 1-decarboxylase (EC 4.1.1.11). Genes: mfnA (C448_00492, M0N1C3)
  L-aspartate + H(+) = beta-alanine + CO2 [RHEA:19497]
Member: 4-phosphopantoate--beta-alanine ligase (EC 6.3.2.36). Genes: C448_01564 (M0MY08)
  (R)-4-phosphopantoate + beta-alanine + ATP = (R)-4'-phosphopantothenate + AMP + diphosphate + H(+) [RHEA:27930]
Member: pantoate kinase (EC 2.7.1.169). Genes: C448_04956 (M0MP21), C448_01559 (M0MWN7)
  (R)-pantoate + ATP = (R)-4-phosphopantoate + ADP + H(+) [RHEA:28246]
Member: GTP-dependent dephospho-CoA kinase (EC 2.7.1.237). Genes: C448_01002 (M0N0H2)
  3'-dephospho-CoA + GTP = GDP + CoA + H(+) [RHEA:61156]

Pathway: coenzyme A biosynthesis (cofactor biosynthesis) in Halococcus morrhuae DSM 1307.
